Organism: Schrenkiella parvula
Source: MapMan bin assignment (PLAZA 5.0)

Genes assigned to this bin (3):
- Sp1g03220
- Sp2g22600
- Sp6g08810

MapMan bin: External stimuli response > light > UV-A/blue light > cryptochrome-mediated photoperception > cryptochrome photoreceptor (CRY)
Identifier: 26.1.2.1.1
Parent bin: External stimuli response > light > UV-A/blue light > cryptochrome-mediated photoperception
